AGORA2 Veillonella montpellierensis DNF00314: Nucleotide interconversion
Organism: Veillonella montpellierensis DNF00314
51 reactions and 29 genes.

1. Adenylate Kinase (ADK1), EC 2.7.4.3
   AMP + ATP ⇌ 2 ADP  (cytosol)
   Genes: HMPREF0872_RS08270

2. adenylate kinase (Inorganic triphosphate) (ADK2), EC 2.7.4.3
   AMP + triphosphate(5-) ⇌ ADP + Diphosphate  (cytosol)
   Genes: HMPREF0872_RS08270

3. ADPribose Diphosphatase (ADPRDP), EC 3.6.1.13
   ADPribose + Water → AMP + 2 proton + alpha-D-Ribose 5-phosphate  (cytosol)
   Genes: HMPREF0872_RS01265

4. 3, 5-Bisphosphate Nucleotidase (BPNT), EC 3.1.3.7, 3.1.3.97
   Water + adenosine 3,5-bismonophosphate(4-) → AMP + hydrogenphosphate  (cytosol)

5. Cytidylate Kinase (CMP) (CYTK1), EC 2.7.4.14, 2.7.4.25
   ATP + CMP ⇌ ADP + CDP  (cytosol)
   Genes: HMPREF0872_RS04590

6. Nucleoside-Diphosphate Kinase (ATP:CDP) (NDPK3), EC 2.7.4.6
   ATP + CDP ⇌ ADP + CTP  (cytosol)
   Genes: HMPREF0872_RS02430

7. Nucleoside triphosphate pyrophosphorylase (ctp) (NTPP4), EC 3.6.1.65, 3.6.1.8, 3.6.1.9
   CTP + Water → CMP + proton + Diphosphate  (cytosol)
   Genes: HMPREF0872_RS00965

8. ribonucleoside-triphosphate reductase (CTP) (RNTR3), EC 1.17.4.2
   CTP + Reduced thioredoxin → dCTP + Water + Oxidized thioredoxin  (cytosol)
   Genes: HMPREF0872_RS03850 or HMPREF0872_RS01320 or HMPREF0872_RS03840

9. Nucleoside-Diphosphate Kinase (ATP:dCDP) (NDPK7), EC 2.7.4.6
   ATP + dCDP ⇌ ADP + dCTP  (cytosol)
   Genes: HMPREF0872_RS02430

10. Ribonucleoside-Diphosphate Reductase (CDP) (RNDR3), EC 1.17.4.1
   CDP + Reduced thioredoxin → dCDP + Water + Oxidized thioredoxin  (cytosol)
   Genes: HMPREF0872_RS08505 or HMPREF0872_RS08510

11. Cytidylate Kinase (dCMP) (CYTK2), EC 2.7.4.13, 2.7.4.14, 2.7.4.25
   ATP + dCMP ⇌ ADP + dCDP  (cytosol)
   Genes: HMPREF0872_RS04590 or HMPREF0872_RS04590

12. Deoxyguanylate Kinase (dGMP:ATP) (DGK1), EC 2.7.4.12, 2.7.4.13, 2.7.4.8
   ATP + dGMP ⇌ ADP + dGDP  (cytosol)
   Genes: HMPREF0872_RS04530

13. Nucleoside-Diphosphate Kinase (ATP:dGDP) (NDPK5), EC 2.7.4.6
   ATP + dGDP ⇌ ADP + dGTP  (cytosol)
   Genes: HMPREF0872_RS02430

14. Deoxyuridine Phosphorylase (DURIPP), EC 2.4.2.1, 2.4.2.2, 2.4.2.3, 2.4.2.4
   Deoxyuridine + hydrogenphosphate ⇌ 2-Deoxy-D-ribose 1-phosphate + uracil  (cytosol)
   Genes: HMPREF0872_RS04625

15. hypoxanthine dehydrogenase (HXAND), EC 1.17.1.4
   Water + Hypoxanthine + Nicotinamide adenine dinucleotide → proton + Nicotinamide adenine dinucleotide - reduced + Xanthine  (cytosol)
   Genes: HMPREF0872_RS06475 or HMPREF0872_RS06470

16. Purine-Nucleoside Phosphorylase (Xanthosine) (PUNP7), EC 2.4.2.-, 2.4.2.1
   hydrogenphosphate + xanthosine ⇌ alpha-D-Ribose 1-phosphate + Xanthine  (cytosol)
   Genes: HMPREF0872_RS04625

17. Purine-Nucleoside Phosphorylase (Adenosine) (PUNP1), EC 2.4.2.1
   Adenosine + hydrogenphosphate ⇌ Adenine + alpha-D-Ribose 1-phosphate  (cytosol)
   Genes: HMPREF0872_RS04625

18. Nucleoside-Diphosphate Kinase (ATP:GDP) (NDPK1), EC 2.7.4.6
   ATP + GDP ⇌ ADP + GTP  (cytosol)
   Genes: HMPREF0872_RS02430

19. Nucleoside-Diphosphate Kinase (ATP:DIDP) (NDPK10), EC 2.7.4.6
   ATP + dIDP ⇌ ADP + dITP(4-)  (cytosol)
   Genes: HMPREF0872_RS02430

20. Nucleoside-Diphosphate Kinase (ATP:UDP) (NDPK2), EC 2.7.4.6
   ATP + UDP ⇌ ADP + UTP  (cytosol)
   Genes: HMPREF0872_RS02430

21. CTP Synthase (NH3) (CTPS1), EC 6.3.4.2
   ATP + Ammonium + UTP → ADP + CTP + 2 proton + hydrogenphosphate  (cytosol)
   Genes: HMPREF0872_RS05615

22. ribonucleoside-triphosphate reductase (UTP) (RNTR4), EC 1.17.4.2
   Reduced thioredoxin + UTP → dUTP + Water + Oxidized thioredoxin  (cytosol)
   Genes: HMPREF0872_RS03850 or HMPREF0872_RS01320 or HMPREF0872_RS03840

23. Nucleoside-Diphosphate Kinase (ATP:dUDP) (NDPK6), EC 2.7.4.6
   ATP + dUDP ⇌ ADP + dUTP  (cytosol)
   Genes: HMPREF0872_RS02430

24. 5-Nucleotidase (DIMP) (NTD12)
   2-deoxyinosine 5-phosphate(2-) + Water → Deoxyinosine + hydrogenphosphate  (cytosol)
   Genes: HMPREF0872_RS06485

25. 5-Nucleotidase (dAMP) (NTD6), EC 3.1.3.5, 3.1.3.89
   dAMP(2-) + Water → 2-deoxyadenosine + hydrogenphosphate  (cytosol)
   Genes: HMPREF0872_RS02125 or (HMPREF0872_RS05605 or HMPREF0872_RS07170 or HMPREF0872_RS07165)

26. 5-Nucleotidase (AMP) (NTD7), EC 3.1.3.5
   AMP + Water → Adenosine + hydrogenphosphate  (cytosol)
   Genes: HMPREF0872_RS02125 or (HMPREF0872_RS07165 or HMPREF0872_RS05605 or HMPREF0872_RS07170)

27. 5-Nucleotidase (dGMP) (NTD8), EC 3.1.3.5, 3.1.3.89
   dGMP + Water → Deoxyguanosine + hydrogenphosphate  (cytosol)
   Genes: HMPREF0872_RS06485 or HMPREF0872_RS02125 or (HMPREF0872_RS07170 or HMPREF0872_RS05605 or HMPREF0872_RS07165)

28. nucleoside-triphosphatase (GTP) (NTP3), EC 3.6.1.15, 3.6.1.5, 3.6.5.1
   GTP + Water → GDP + proton + hydrogenphosphate  (cytosol)
   Genes: HMPREF0872_RS01065

29. Nucleoside triphosphate pyrophosphorylase (atp) (NTPP6), EC 3.6.1.8, 3.6.1.9
   ATP + Water → AMP + proton + Diphosphate  (cytosol)
   Genes: HMPREF0872_RS00965

30. Ribonucleoside-Diphosphate Reductase (ADP) (RNDR1), EC 1.17.4.1
   ADP + Reduced thioredoxin → dADP + Water + Oxidized thioredoxin  (cytosol)
   Genes: HMPREF0872_RS08505 or HMPREF0872_RS08510

31. guanylate kinase (GMPdATP) (GK2), EC 2.7.4.8
   dATP + GMP ⇌ dADP + GDP  (cytosol)
   Genes: HMPREF0872_RS04530

32. Nucleoside-Diphosphate Kinase (ATP:dADP) (NDPK8), EC 2.7.4.6
   ATP + dADP ⇌ ADP + dATP  (cytosol)
   Genes: HMPREF0872_RS02430

33. ATP:AMP Phosphotransferase Ec:2.7.4.11 (r0345)
   ATP + dAMP(2-) ⇌ ADP + dADP  (cytosol)
   Genes: HMPREF0872_RS08270

34. Ribonucleoside-Diphosphate Reductase (GDP) (RNDR2), EC 1.17.4.1
   GDP + Reduced thioredoxin → dGDP + Water + Oxidized thioredoxin  (cytosol)
   Genes: HMPREF0872_RS08505 or HMPREF0872_RS08510 or HMPREF0872_RS00705

35. Ribonucleoside-Diphosphate Reductase (UDP) (RNDR4), EC 1.17.4.1
   Reduced thioredoxin + UDP → dUDP + Water + Oxidized thioredoxin  (cytosol)
   Genes: HMPREF0872_RS08505 or HMPREF0872_RS08510

36. ATP:dUMP Phosphotransferase (URIDK3), EC 3.2.1.18
   ATP + dUMP ⇌ ADP + dUDP  (cytosol)
   Genes: HMPREF0872_RS01045

37. ribonucleoside-triphosphate reductase (ATP) (RNTR1), EC 1.17.4.2
   ATP + Reduced thioredoxin → dATP + Water + Oxidized thioredoxin  (cytosol)
   Genes: HMPREF0872_RS03850 or HMPREF0872_RS03840 or HMPREF0872_RS01320

38. ribonucleoside-triphosphate reductase (GTP) (RNTR2), EC 1.17.4.2
   GTP + Reduced thioredoxin → dGTP + Water + Oxidized thioredoxin  (cytosol)
   Genes: HMPREF0872_RS03850 or HMPREF0872_RS03840 or HMPREF0872_RS01320

39. Thymidylate Synthase (TMDS), EC 2.1.1.45
   dUMP + 5,10-Methylenetetrahydrofolate → 7,8-Dihydrofolate + dTMP  (cytosol)
   Genes: HMPREF0872_RS06895

40. DTMP Kinase (DTMPK), EC 2.7.4.12, 2.7.4.13, 2.7.4.9
   ATP + dTMP → ADP + dTDP  (cytosol)
   Genes: HMPREF0872_RS07205

41. Nucleoside-Diphosphate Kinase (ATP:dTDP) (NDPK4), EC 2.7.4.6
   ATP + dTDP ⇌ ADP + dTTP  (cytosol)
   Genes: HMPREF0872_RS02430

42. UMP Kinase (UMPK), EC 2.7.4.14, 2.7.4.22, 2.7.4.4
   ATP + UMP ⇌ ADP + UDP  (cytosol)
   Genes: HMPREF0872_RS01045

43. Adenylosuccinate Synthase (ADSS), EC 6.3.4.4
   L-aspartate + GTP + IMP → N6-(1,2-Dicarboxyethyl)-AMP + GDP + 2 proton + hydrogenphosphate  (cytosol)
   Genes: HMPREF0872_RS07025

44. ITPcytidine 5-phosphotransferase (CYTDK3), EC 2.7.4.14
   Cytidine + ITP(3-) → CMP + proton + IDP(3-)  (cytosol)
   Genes: HMPREF0872_RS04590

45. Nucleoside-Diphosphate Kinase (ATP:IDP) (NDPK9), EC 2.7.4.6
   ATP + IDP(3-) ⇌ ADP + ITP(3-)  (cytosol)
   Genes: HMPREF0872_RS02430

46. Guanylate Kinase (GMP:ATP) (GK1), EC 2.7.4.8
   ATP + GMP ⇌ ADP + GDP  (cytosol)
   Genes: HMPREF0872_RS04530

47. GMP Reductase (GMPR), EC 1.7.1.7
   GMP + 2 proton + Nicotinamide adenine dinucleotide phosphate - reduced → IMP + Nicotinamide adenine dinucleotide phosphate + Ammonium  (cytosol)
   Genes: HMPREF0872_RS01955

48. IMP Dehydrogenase (IMPD), EC 1.1.1.205
   Water + IMP + Nicotinamide adenine dinucleotide → proton + Nicotinamide adenine dinucleotide - reduced + Xanthosine 5-phosphate  (cytosol)
   Genes: HMPREF0872_RS02150

49. GMP Synthase (GMPS2), EC 6.3.5.2
   ATP + L-glutamine + Water + Xanthosine 5-phosphate → AMP + L-glutamate + GMP + 2 proton + Diphosphate  (cytosol)
   Genes: HMPREF0872_RS06095

50. 5-Nucleotidase (GMP) (NTD9), EC 3.1.3.5
   GMP + Water → Guanosine + hydrogenphosphate  (cytosol)
   Genes: HMPREF0872_RS02125 or (HMPREF0872_RS07165 or HMPREF0872_RS07170 or HMPREF0872_RS05605)

51. 5-Nucleotidase (XMP) (NTD10), EC 3.1.3.5
   Water + Xanthosine 5-phosphate → hydrogenphosphate + xanthosine  (cytosol)
   Genes: HMPREF0872_RS02125 or (HMPREF0872_RS05605 or HMPREF0872_RS07170 or HMPREF0872_RS07165)

Genes: HMPREF0872_RS08270, HMPREF0872_RS01265, HMPREF0872_RS07025, HMPREF0872_RS05615, HMPREF0872_RS04590, HMPREF0872_RS04530, HMPREF0872_RS07205, HMPREF0872_RS04625, HMPREF0872_RS01955, HMPREF0872_RS06095, HMPREF0872_RS06475, HMPREF0872_RS06470, HMPREF0872_RS02150, HMPREF0872_RS02430, HMPREF0872_RS02125, HMPREF0872_RS05605, HMPREF0872_RS07170, HMPREF0872_RS07165, HMPREF0872_RS06485, HMPREF0872_RS01065, HMPREF0872_RS00965, HMPREF0872_RS08505, HMPREF0872_RS08510, HMPREF0872_RS00705, HMPREF0872_RS03850, HMPREF0872_RS03840, HMPREF0872_RS01320, HMPREF0872_RS06895, HMPREF0872_RS01045